Organism: Sequoiadendron giganteum
Source: MapMan bin assignment (PLAZA 5.0)

Genes assigned to this bin (1):
- SEGI_19916

MapMan bin: Photosynthesis > photophosphorylation > photosystem II > photosynthetic acclimation > non-photochemical quenching (NPQ) > qE/qZ-type quenching > regulatory protein (DLDG1)
Identifier: 1.1.1.5.3.1.5
Parent bin: Photosynthesis > photophosphorylation > photosystem II > photosynthetic acclimation > non-photochemical quenching (NPQ) > qE/qZ-type quenching
